One subsystem of AGORA2 Paeniclostridium sordellii SSCC42239, a genome-scale metabolic model of Paeniclostridium sordellii SSCC42239, version 2.01: 9 reactions and 11 genes.
Reactions are grouped by the subsystem they have in other AGORA2 strains.

1. NAD Kinase, EC 2.7.1.23
   ATP + NAD+ => ADP + H+ + NADP+  (cytoplasm)
   Genes: Paeniclostridium_sordellii_SSCC42239__.RAST.CDS.1955

2. NAD kinase (dTTP), EC 2.7.1.23
   dTTP + NAD+ => dTDP + H+ + NADP+  (cytoplasm)
   Genes: Paeniclostridium_sordellii_SSCC42239__.RAST.CDS.1955

3. Purine-Nucleoside Phosphorylase, EC 2.4.2.-, 2.4.2.1
   phosphate + N-Ribosylnicotinamide <=> H+ + Nicotinamide + alpha-D-Ribose 1-phosphate  (cytoplasm)
   Genes: Paeniclostridium_sordellii_SSCC42239__.RAST.CDS.383 or Paeniclostridium_sordellii_SSCC42239__.RAST.CDS.2262 or Paeniclostridium_sordellii_SSCC42239__.RAST.CDS.3018 or Paeniclostridium_sordellii_SSCC42239__.RAST.CDS.573 or Paeniclostridium_sordellii_SSCC42239__.RAST.CDS.1619

4. nicotinamidase, EC 3.5.1.19
   H2O + Nicotinamide => Nicotinate + Ammonium  (cytoplasm)
   Genes: Paeniclostridium_sordellii_SSCC42239__.RAST.CDS.2620

5. NAPRTase, EC 2.4.2.11
   H+ + Nicotinate + 5-Phospho-alpha-D-ribose 1-diphosphate => Nicotinate D-ribonucleotide + Diphosphate  (cytoplasm)
   Genes: Paeniclostridium_sordellii_SSCC42239__.RAST.CDS.3345

6. Nicotinate-Nucleotide Adenylyltransferase, EC 2.7.7.1, 2.7.7.18
   ATP + H+ + Nicotinate D-ribonucleotide => Deamino-NAD+ + Diphosphate  (cytoplasm)
   Genes: Paeniclostridium_sordellii_SSCC42239__.RAST.CDS.1886

7. NAD synthase (nh3), EC 6.3.1.5, 6.3.5.1
   ATP + Deamino-NAD+ + Ammonium => AMP + H+ + NAD+ + Diphosphate  (cytoplasm)
   Genes: Paeniclostridium_sordellii_SSCC42239__.RAST.CDS.3078

8. Nicotinate-nucleotide dimethylbenzimidazole phosphoribosyltransferase, EC 2.4.2.21
   5,6-Dimethylbenzimidazole + Nicotinate D-ribonucleotide => N1-(5-Phospho-alpha-D-ribosyl)-5,6-dimethylbenzimidazole + H+ + Nicotinate  (cytoplasm)
   Genes: Paeniclostridium_sordellii_SSCC42239__.RAST.CDS.52

9. nucleotide phosphatase, EC 2.4.2.1
   H+ + Nicotinate + alpha-D-Ribose 1-phosphate <=> Nicotinate D-ribonucleoside + phosphate  (cytoplasm)
   Genes: Paeniclostridium_sordellii_SSCC42239__.RAST.CDS.3018 or Paeniclostridium_sordellii_SSCC42239__.RAST.CDS.2262 or Paeniclostridium_sordellii_SSCC42239__.RAST.CDS.383 or Paeniclostridium_sordellii_SSCC42239__.RAST.CDS.1619 or Paeniclostridium_sordellii_SSCC42239__.RAST.CDS.573

Genes: Paeniclostridium_sordellii_SSCC42239__.RAST.CDS.1955, Paeniclostridium_sordellii_SSCC42239__.RAST.CDS.3078, Paeniclostridium_sordellii_SSCC42239__.RAST.CDS.3345, Paeniclostridium_sordellii_SSCC42239__.RAST.CDS.2620, Paeniclostridium_sordellii_SSCC42239__.RAST.CDS.1886, Paeniclostridium_sordellii_SSCC42239__.RAST.CDS.52, Paeniclostridium_sordellii_SSCC42239__.RAST.CDS.3018, Paeniclostridium_sordellii_SSCC42239__.RAST.CDS.2262, Paeniclostridium_sordellii_SSCC42239__.RAST.CDS.383, Paeniclostridium_sordellii_SSCC42239__.RAST.CDS.1619, Paeniclostridium_sordellii_SSCC42239__.RAST.CDS.573

Subsystem: NAD metabolism